Pathway: Ribosome - Alcanivorax sp. ALC70
KEGG pathway alca03010
Organism: Alcanivorax sp. ALC70 (Prokaryotes > Bacteria > other Gammaproteobacteria > Alcanivorax)
Genes are placed on KEGG's reference pathway by orthology. The organism may not use every step.
Class: Genetic Information Processing > Translation

## Genes
- rpsA_2 (ASALC70_04156): 30S ribosomal protein S1 [K02945]
- rpsB (ASALC70_00502): 30S ribosomal protein S2 [K02967]
- rpsC (ASALC70_01486): 30S ribosomal protein S3 [K02982]
- rpsD (ASALC70_01467): 30S ribosomal protein S4 [K02986]
- rpsE (ASALC70_01475): 30S ribosomal protein S5 [K02988]
- rpsF (ASALC70_02954): 30S ribosomal protein S6 [K02990]
- rpsG (ASALC70_01497): 30S ribosomal protein S7 [K02992]
- rpsH (ASALC70_01478): 30S ribosomal protein S8 [K02994]
- rpsI (ASALC70_01176): 30S ribosomal protein S9 [K02996]
- rpsJ (ASALC70_01493): 30S ribosomal protein S10 [K02946]
- rpsK (ASALC70_01468): 30S ribosomal protein S11 [K02948]
- rpsL (ASALC70_01498): 30S ribosomal protein S12 [K02950]
- rpsM (ASALC70_01469): 30S ribosomal protein S13 [K02952]
- rpsN (ASALC70_01479): 30S ribosomal protein S14 [K02954]
- rpsO (ASALC70_01573): 30S ribosomal protein S15 [K02956]
- rpsP (ASALC70_03646): 30S ribosomal protein S16 [K02959]
- rpsQ (ASALC70_01483): 30S ribosomal protein S17 [K02961]
- rpsR (ASALC70_02956): 30S ribosomal protein S18 [K02963]
- rpsS (ASALC70_01488): 30S ribosomal protein S19 [K02965]
- rpsT (ASALC70_01413): 30S ribosomal protein S20 [K02968]
- rpsU (ASALC70_03211): 30S ribosomal protein S21 [K02970]
- rplA (ASALC70_01504): 50S ribosomal protein L1 [K02863]
- rplB (ASALC70_01489): 50S ribosomal protein L2 [K02886]
- rplC (ASALC70_01492): 50S ribosomal protein L3 [K02906]
- rplD (ASALC70_01491): 50S ribosomal protein L4 [K02926]
- rplE (ASALC70_01480): 50S ribosomal protein L5 [K02931]
- rplF (ASALC70_01477): 50S ribosomal protein L6 [K02933]
- rplL (ASALC70_01501): 50S ribosomal protein L7/L12 [K02935]
- rplI (ASALC70_02957): 50S ribosomal protein L9 [K02939]
- rplJ (ASALC70_01502): 50S ribosomal protein L10 [K02864]
- rplK (ASALC70_01505): 50S ribosomal protein L11 [K02867]
- rplM (ASALC70_01177): 50S ribosomal protein L13 [K02871]
- rplN (ASALC70_01482): 50S ribosomal protein L14 [K02874]
- rplO (ASALC70_01473): 50S ribosomal protein L15 [K02876]
- rplP (ASALC70_01485): 50S ribosomal protein L16 [K02878]
- rplQ (ASALC70_01465): 50S ribosomal protein L17 [K02879]
- rplR (ASALC70_01476): 50S ribosomal protein L18 [K02881]
- rplS (ASALC70_03650): 50S ribosomal protein L19 [K02884]
- rplT (ASALC70_00817): 50S ribosomal protein L20 [K02887]
- rplU (ASALC70_01417): 50S ribosomal protein L21 [K02888]
- rplV (ASALC70_01487): 50S ribosomal protein L22 [K02890]
- rplW (ASALC70_01490): 50S ribosomal protein L23 [K02892]
- rplX (ASALC70_01481): 50S ribosomal protein L24 [K02895]
- rplY (ASALC70_01276): 50S ribosomal protein L25 [K02897]
- rpmA (ASALC70_01416): 50S ribosomal protein L27 [K02899]
- rpmB (ASALC70_02176): 50S ribosomal protein L28 [K02902]
- rpmC (ASALC70_01484): 50S ribosomal protein L29 [K02904]
- rpmD (ASALC70_01474): 50S ribosomal protein L30 [K02907]
- rpmE (ASALC70_01704): 50S ribosomal protein L31 [K02909]
- rpmF (ASALC70_00354): 50S ribosomal protein L32 [K02911]
- rpmG (ASALC70_02175): 50S ribosomal protein L33 [K02913]
- rpmH (ASALC70_02385): 50S ribosomal protein L34 [K02914]
- rpmJ (ASALC70_01470): 50S ribosomal protein L36 [K02919]
